# Citrate cycle (TCA cycle) - Georgenia phoenicis
KEGG pathway gpe00020
Organism: Georgenia phoenicis (Prokaryotes > Bacteria > Actinomycetota > Georgenia)
Projected from a reference pathway through KEGG orthologs, so not all of it need apply to this organism.
Only part of this genome's gene assignments is listed here.
Class: Metabolism > Carbohydrate metabolism

[Reactions]
Enzyme N6-(dihydrolipoyl)lysine <=> Enzyme N6-(lipoyl)lysine. Enzyme N6-(dihydrolipoyl)lysine + NAD+ <=> Enzyme N6-(lipoyl)lysine + NADH + H+ (R07618, EC 1.8.1.4). Catalysed by dihydrolipoyl dehydrogenase: lpdA (AA0005_08805).
Succinyl-CoA <=> Succinate. ATP + Succinate + CoA <=> ADP + Orthophosphate + Succinyl-CoA (R00405, EC 6.2.1.5). Catalysed by succinyl-CoA synthetase alpha subunit: sucD (AA0005_04540); succinyl-CoA synthetase beta subunit: sucC (AA0005_04535).
